A KEGG organism pathway
Organism: Antarctobacter heliothermus (Prokaryotes > Bacteria > Alphaproteobacteria > Antarctobacter)
Derived from the reference map by orthology, which does not show that the pathway is active here.

Interactions and regulation (reference wiring, genes placed by orthology):
  cheA activates spo0A/cheY and cheB3 by phosphorylation.
  cheB3 activates and inhibits tar group (tar, tsr, ANTHELSMS3_00320 [mcp], ANTHELSMS3_03546 [mcp]) by demethylation.
  tar group activates the complex of cheW + cheA.
  spo0A/cheY acts indirectly on the complex of fliN + ANTHELSMS3_02267 [fliM] + fliG.
  The complex of fliN + ANTHELSMS3_02267 [fliM] + fliG acts indirectly on the complex of motA + motB.
  cheD activates tar group.
  cheR activates and inhibits tar group by methylation.
  fliN inhibits spo0A/cheY by dephosphorylation.
  D-Ribose activates alsB group (alsB, lsrB, ANTHELSMS3_03511 [rbsB], ANTHELSMS3_04794 [rbsB], ANTHELSMS3_00749 [rbsB], ANTHELSMS3_02654 [rbsB]).

Genes:
  tar (ANTHELSMS3_01639): methyl-accepting chemotaxis protein II [K03406]
  tsr (ANTHELSMS3_03369): methyl-accepting chemotaxis protein I [K03406]
  ANTHELSMS3_00320: methyl-accepting chemotaxis protein III [K03406]
  ANTHELSMS3_03546: methyl-accepting chemotaxis protein III [K03406]
  ANTHELSMS3_03511: xylitol-binding protein [K10439]
  alsB (ANTHELSMS3_00618): D-allose-binding periplasmic protein [K10439]
  ANTHELSMS3_04794: ribose import binding protein RbsB [K10439]
  ANTHELSMS3_00749: xylitol-binding protein [K10439]
  ANTHELSMS3_02654: ribose import binding protein RbsB [K10439]
  lsrB (ANTHELSMS3_03463): autoinducer 2-binding protein LsrB [K10439]
  cheA (ANTHELSMS3_02683): chemotaxis protein CheA [K03407; EC 2.7.13.3]
  cheW (ANTHELSMS3_02682): chemotaxis protein CheW [K03408]
  spo0A (ANTHELSMS3_02684): stage 0 sporulation protein A [K03413]
  cheY (ANTHELSMS3_02680): chemotaxis protein CheY [K03413]
  cheB3 (ANTHELSMS3_02678): chemotaxis response regulator protein-glutamate methylesterase of group 3 operon [K03412; EC 3.1.1.61, 3.5.1.44]
  cheD (ANTHELSMS3_02677): chemoreceptor glutamine deamidase CheD [K03411; EC 3.5.1.44]
  cheR (ANTHELSMS3_02681): chemotaxis protein methyltransferase [K00575; EC 2.1.1.80]
  fliG (ANTHELSMS3_03684): flagellar motor switch protein FliG [K02410]
  ANTHELSMS3_02267: flagellar switch protein FliM [K02416]
  fliN (ANTHELSMS3_01132): flagellar motor switch protein FliN [K02417]
  motA (ANTHELSMS3_01052): motility protein A [K02556]
  motB (ANTHELSMS3_01047): motility protein B [K02557]

Name of this pathway: Bacterial chemotaxis - Antarctobacter heliothermus
KEGG pathway aht02030
Class: Cellular Processes > Cell motility

Chemotaxis is the process by which cells sense chemical gradients in their environment and then move towards more favorable conditions. In chemotaxis, events at the receptors control autophosphorylation of the CheA histidine kinase, and the phosphohistidine is the substrate for the response regulator CheY, which catalyzes the transfer of the phosphoryl group to a conserved aspartate. The resulting CheY-P can interact with the switch mechanism in the motor. This interaction causes a change in behavior, such as in direction or speed of rotation of flagella.
